Carbohydrate metabolism > mannose metabolism > aldose 6-phosphate reductase
Tripterygium wilfordii, MapMan bin assignment (PLAZA 5.0)

Identifier: 3.6.3
Parent bin: Carbohydrate metabolism > mannose metabolism

Genes assigned to this bin (1):
- TWI79G0437
